KBase model GCF_000025505.1: Amino sugar and nucleotide sugar metabolism
Organism: Ferroglobus placidus DSM 10642
6 reactions and 2 genes.
The model file names no subsystems; reactions are grouped by the subsystem or pathway that their identifiers have in BiGG, VMH, KEGG or MetaCyc, so a group may be only a fragment of its pathway.

- D-Glucosamine phosphate → D-Glucosamine1-phosphate in the cytosol. D-Glucosamine 1-phosphate 1,6-phosphomutase (EC 5.4.2.10), no gene assigned.
- Acetyl-CoA + D-Glucosamine1-phosphate → CoA + H+ + N-Acetyl-D-glucosamine1-phosphate in the cytosol. Acetyl-CoA:D-glucosamine-1-phosphate N-acetyltransferase (EC 2.3.1.157), encoded by glmU.
- UTP + N-Acetyl-D-glucosamine1-phosphate ⇌ PPi + UDP-N-acetylglucosamine in the cytosol. UTP:N-acetyl-alpha-D-glucosamine-1-phosphate uridylyltransferase (EC 2.7.7.23), encoded by glmU.
- UDP-N-acetylglucosamine ⇌ UDP-N-acetyl-D-galactosamine in the cytosol. UDP-N-acetyl-D-glucosamine 4-epimerase (EC 5.1.3.2, 5.1.3.7), encoded by FERP_RS01780.
- UDP-N-acetylglucosamine + Phosphoenolpyruvate → Phosphate + UDP-N-acetylglucosamine enolpyruvate in the cytosol. Phosphoenolpyruvate:UDP-N-acetyl-D-glucosamine 1-carboxyvinyl-transferase (EC 2.5.1.7), no gene assigned.
- NADPH + H+ + UDP-N-acetylglucosamine enolpyruvate → NADP + UDP-MurNAc in the cytosol. UDP-N-acetylmuramate:NADP+ oxidoreductase (EC 1.1.1.158, 1.3.1.98), no gene assigned.

Genes: FERP_RS01780, glmU